MapMan bin: DNA damage response > nonhomologous end-joining (NHEJ) repair
Species: Durio zibethinus
Database: MapMan bin assignment (PLAZA 5.0)
Identifier: 14.4
Parent bin: DNA damage response
Child terms with annotated genes: DNA damage response > nonhomologous end-joining (NHEJ) repair > Ku70-Ku80 helicase complex (1); DNA damage response > nonhomologous end-joining (NHEJ) repair > KU-helicase-associated DNA exonuclease (WEX) (1); DNA damage response > nonhomologous end-joining (NHEJ) repair > LIG4-XRCC4 ligase complex (2); DNA damage response > nonhomologous end-joining (NHEJ) repair > DNA ligase (LIG6) (1)

DNA damage response > nonhomologous end-joining (NHEJ) repair > Ku70-Ku80 helicase complex (1):
Duzib213G0841

DNA damage response > nonhomologous end-joining (NHEJ) repair > KU-helicase-associated DNA exonuclease (WEX) (1):
- Duzib212G0873

DNA damage response > nonhomologous end-joining (NHEJ) repair > LIG4-XRCC4 ligase complex (2):
- Duzib150G1331
- Duzib151G0047

DNA damage response > nonhomologous end-joining (NHEJ) repair > DNA ligase (LIG6) (1):
Duzib133G0659
